Pathway: Other glycan degradation - Neodiprion virginianus
KEGG pathway nvg00511
Organism: Neodiprion virginianus (Eukaryotes > Animals > Insects > Hymenoptera)
Projected from a reference pathway through KEGG orthologs, so not all of it need apply to this organism.
Only part of this genome's gene assignments is listed here.
Class: Metabolism > Glycan biosynthesis and metabolism

[Genes]
- alpha-Man-IIb (124302595): alpha-mannosidase 2 [K01191; EC 3.2.1.24]
- 124305449: beta-mannosidase [K01192; EC 3.2.1.25]
- 124300611: lysosomal acid glucosylceramidase-like [K01201; EC 3.2.1.45]
- 124300635: lysosomal acid glucosylceramidase-like [K01201; EC 3.2.1.45]
- 124300834: lysosomal acid glucosylceramidase-like [K01201; EC 3.2.1.45]
- 124303896: lysosomal acid glucosylceramidase-like isoform X1 [K01201; EC 3.2.1.45]
- Fuca (124298763): alpha-L-fucosidase [K01206; EC 3.2.1.51]
- 124299290: N4-(beta-N-acetylglucosaminyl)-L-asparaginase [K01444; EC 3.5.1.26]
- 124299277: beta-galactosidase [K12309; EC 3.2.1.23]
- LManII (124310166): lysosomal alpha-mannosidase [K12311; EC 3.2.1.24]
- Hexo1 (124302443): chitooligosaccharidolytic beta-N-acetylglucosaminidase [K12373; EC 3.2.1.52]
- 124297328: hexosaminidase D-like [K14459; EC 3.2.1.52]
- 124300032: hexosaminidase D-like [K14459; EC 3.2.1.52]
- 124309602: non-lysosomal glucosylceramidase [K17108; EC 3.2.1.45]
- fdl (124305780): beta-hexosaminidase Fdl [K20730; EC 3.2.1.52]
